Methionine Metabolism in Lactobacillus hominis DSM 23910 CRBIP 24 179 type strain CRBIP 24 179
Subsystem of EMBL GEMs Lactobacillus hominis DSM 23910 CRBIP 24 179 type strain CRBIP 24 179, a genome-scale metabolic model of Lactobacillus hominis DSM 23910 CRBIP 24 179 type strain CRBIP 24 179. It holds 9 reactions and 4 genes.
The model file names no subsystems; reactions are grouped by the subsystem or pathway that their identifiers have in BiGG, VMH, KEGG or MetaCyc, so a group may be only a fragment of its pathway.

1. Adenosylhomocysteinase (AHCi), EC 3.3.1.1
   S-Adenosyl-L-homocysteine + H2O <-> Adenosine + L-Homocysteine  (cytosol)

2. METS (METS_1), EC 2.1.1.13
   5-Methyltetrahydrofolate + L-Homocysteine -> L-Methionine + 5,6,7,8-Tetrahydrofolate  (cytosol)

3. Methionine adenosyltransferase (METAT), EC 2.5.1.6
   ATP + H2O + L-Methionine -> S-Adenosyl-L-methionine + Phosphate + Diphosphate  (cytosol)
   Genes: metK [WP_008470997_1]

4. Cytosine 5 methyltransferase (CYTOM), EC 2.1.1.37
   S-Adenosyl-L-methionine + Cytosine <-> S-Adenosyl-L-homocysteine + H+ + 5-Methylcytosine  (cytosol)
   Genes: WP_081497835.1

5. S-adenosylhomocysteine nucleosidase (AHCYSNS), EC 3.2.2.9
   S-Adenosyl-L-homocysteine + H2O -> Adenine + S-Ribosyl-L-homocysteine  (cytosol)
   Genes: BN55_RS00225 [WP_008469476_1]

6. Methionine oxidation (spontaneous) (METOX1s)
   Hydrogen peroxide + L-Methionine -> H2O + L-Methionine Sulfoxide  (cytosol)
   Genes: none (spontaneous)

7. L-methionine-S-oxide reductase (METSOXR1), EC 1.8.4.14
   L-Methionine Sulfoxide + Reduced thioredoxin -> H2O + L-Methionine + Oxidized thioredoxin  (cytosol)
   Genes: msrB [WP_008471330_1]

8. Methionine oxidation 2 (spontaneous) (METOX2s)
   Hydrogen peroxide + L-Methionine -> H2O + L-methionine-R-sulfoxide  (cytosol)
   Genes: none (spontaneous)

9. L-methionine-R-sulfoxide reductase (METSOXR2), EC 1.8.4.14
   L-methionine-R-sulfoxide + Reduced thioredoxin -> H2O + L-Methionine + Oxidized thioredoxin  (cytosol)
   Genes: msrB [WP_008471330_1]